Beta-ketoadipate pathway in Vreelandella maris

Class: Aromatic compound metabolism. Proteins placed by automatic annotation (unreviewed entries).

Sub-pathway: 5-oxo-4,5-dihydro-2-furylacetate from catechol
Step 1 of 3: catechol 1,2-dioxygenase (EC 1.13.11.1). Genes: catA (HUO07_07275, A0A7Y6RBQ5)
  catechol + O2 = cis,cis-muconate + 2 H(+) [RHEA:23852]
Step 3 of 3: muconolactone Delta-isomerase (EC 5.3.3.4). Genes: catC (HUO07_07270, A0A7Y6RBK3)
  (S)-muconolactone = (4,5-dihydro-5-oxofuran-2-yl)-acetate [RHEA:12348]
